L-threonine biosynthesis in Geodermatophilus aquaeductus

Class: Amino-acid biosynthesis. Proteins placed by automatic annotation (unreviewed entries).

Sub-pathway: L-threonine from L-aspartate
Step 1 of 5: aspartate kinase (EC 2.7.2.4). Genes: SAMN06273567_11425 (A0A521FR88)
  L-aspartate + ATP = 4-phospho-L-aspartate + ADP [RHEA:23776]
Step 2 of 5: aspartate-semialdehyde dehydrogenase (EC 1.2.1.11). Genes: asd (SAMN06273567_11426, A0A521FRA4)
  L-aspartate 4-semialdehyde + phosphate + NADP(+) = 4-phospho-L-aspartate + NADPH + H(+) [RHEA:24284]
Step 3 of 5: homoserine dehydrogenase (EC 1.1.1.3). Genes: SAMN06273567_105216 (A0A521EKR0)
  L-homoserine + NAD(+) = L-aspartate 4-semialdehyde + NADH + H(+) [RHEA:15757]
  L-homoserine + NADP(+) = L-aspartate 4-semialdehyde + NADPH + H(+) [RHEA:15761]
Step 4 of 5: homoserine kinase (EC 2.7.1.39). Genes: thrB (SAMN06273567_105214, A0A521EKS7)
  L-homoserine + ATP = O-phospho-L-homoserine + ADP + H(+) [RHEA:13985]
Step 5 of 5: threonine synthase (EC 4.2.3.1). Genes: SAMN06273567_105215 (A0A521EKQ3)
  O-phospho-L-homoserine + H2O = L-threonine + phosphate [RHEA:10840]
